MapMan bin: Photosynthesis > photophosphorylation > photosystem I > PS-I complex > component PsaL
Species: Gossypium hirsutum
Database: MapMan bin assignment (PLAZA 5.0)
Identifier: 1.1.4.2.12
Parent bin: Photosynthesis > photophosphorylation > photosystem I > PS-I complex

Genes assigned to this bin (4):
- Gohir.A07G089500
- Gohir.A07G160500
- Gohir.D07G168100
- Gohir.D07G094300
